S-adenosylmethioninamine biosynthesis in Colwellia psychrerythraea

Class: Amine and polyamine biosynthesis. Proteins placed by automatic annotation (unreviewed entries).

Sub-pathway: S-adenosylmethioninamine from S-adenosyl-L-methionine
Step 1 of 1: adenosylmethionine decarboxylase (EC 4.1.1.50). Genes: speD (ND2E_0151, A0A099KGV5)
  S-adenosyl-L-methionine + H(+) = S-adenosyl 3-(methylsulfanyl)propylamine + CO2 [RHEA:15981]
